# Mannose type O-glycan biosynthesis - Rathayibacter iranicus
KEGG pathway ria00515
Organism: Rathayibacter iranicus (Prokaryotes > Bacteria > Actinomycetota > Rathayibacter)
The steps and any description are KEGG's general ones. This genome's genes are matched to them by orthology.
Class: Metabolism > Glycan biosynthesis and metabolism

Biosynthesis of mammalian O-mannosyl glycans is initiated by the transfer of mannose from mannose-P-Dol to serine or threonine residue, followed by extensions with N-acetylglucosamine (GlcNAc) and galactose (Gal) to generate core M1, M2 and M3 glycans. Core M1 and M2 glycans can then be further attached by fucose residues, sialic acid terminals and sulfatded glucuroinc acid terminals. Core M3 glycan is involved in the synthesis of alpha-dystroglycan, a heavily glycosylated protein found in muscle and brain tissues. Core M3 glycan contains a tandem repeat of ribitol 5-phosphate (Rbo5P) and -alpha3-GlcA-beta3-Xyl- repeating structures. Defects of genes encoding core glycans and modified core M3 glycans are associated with various congenital diseases, such as muscular dystrophies caused by reduced O-mannosylation of alpha-dystroglycan in skeletal muscles.

Reactions:
Dolichyl phosphate D-mannose + [Protein]-L-serine => (Man)1 (Ser/Thr)1. Dolichyl phosphate D-mannose + [Protein]-L-serine <=> Dolichyl phosphate + G13027 (R07620, EC 2.4.1.109). Catalysed by dolichyl-phosphate-mannose-protein mannosyltransferase: C7V51_00330.
